Xam_rpfCGH_CSM_DEGs_workspace (davidoctaviobotero/Xpm_metabolic_model): Transport, Inner Membrane
Organism: Xanthomonas phaseoli pv. manihotis str. CIO151
10 reactions and 12 genes.
The model file names no subsystems; reactions are grouped by the subsystem or pathway that their identifiers have in BiGG, VMH, KEGG or MetaCyc, so a group may be only a fragment of its pathway.

1. Na+/Acetate symport (periplasm)
   Acetate [periplasm] + Sodium [periplasm] <=> Acetate [cytosol] + Sodium [cytosol]
   Genes: xanmn_chr15_0167

2. Arbutin transport via PEP:Pyr PTS
   Pyruvate [cytosol] + Arbutin 6-phosphate [cytosol] <=> Phosphoenolpyruvate [cytosol] + Arbutin C12H16O7 [extracellular space]
   Genes: unknown genes and (1185660.4.peg.2139 or 1185660.4.peg.2706) and unknown genes

3. Cadmium (Cd+2) transport out via proton antiport
   H+ [extracellular space] + Cadmium [cytosol] + Potassium [extracellular space] <=> H+ [cytosol] + Potassium [cytosol] + Cadmium [extracellular space]
   Genes: 1185660.4.peg.1542 or 1185660.4.peg.3989 or 1185660.4.peg.4230

4. Zinc transport out via antiport
   H+ [extracellular space] + Zinc [cytosol] + Potassium [extracellular space] <=> H+ [cytosol] + Potassium [cytosol] + Zinc [extracellular space]
   Genes: 1185660.4.peg.1542 or 1185660.4.peg.4230 or 1185660.4.peg.3989

5. D-alanine transport in via proton symport
   H+ [extracellular space] + D-Alanine [extracellular space] <=> H+ [cytosol] + D-Alanine [cytosol]
   Genes: 1185660.4.peg.604 or (unknown gene and 1185660.4.peg.604)

6. Ethanolamine transport in via proton symport
   H+ [extracellular space] + Ethanolamine [extracellular space] <=> H+ [cytosol] + Ethanolamine [cytosol]
   Genes: 1185660.4.peg.2018

7. D-glucose transport via ABC system, EC 3.6.3.17
   ATP C10H12N5O13P3 [cytosol] + H2O [cytosol] + D-Glucose [extracellular space] => H+ [cytosol] + ADP C10H12N5O10P2 [cytosol] + Phosphate [cytosol] + D-Glucose [cytosol]
   Genes: 1185660.4.peg.2334

8. Hypoxanthine transport in via proton symport
   H+ [extracellular space] + Hypoxanthine [extracellular space] <=> H+ [cytosol] + Hypoxanthine [cytosol]
   Genes: 1185660.4.peg.307

9. L-methionine S-oxide transport via ABC system
   ATP C10H12N5O13P3 [cytosol] + H2O [cytosol] + L-Methionine Sulfoxide [extracellular space] => H+ [cytosol] + ADP C10H12N5O10P2 [cytosol] + Phosphate [cytosol] + L-Methionine Sulfoxide [cytosol]
   Genes: 1185660.4.peg.3742 and 1185660.4.peg.3743 and unknown gene

10. UHBZ1t LPAREN pp RPAREN
   H+ [extracellular space] + 4-Hydroxybenzoate [extracellular space] => H+ [cytosol] + 4-Hydroxybenzoate [cytosol]
   Genes: unknown gene

Genes: xanmn_chr15_0167, 1185660.4.peg.2139, 1185660.4.peg.2706, 1185660.4.peg.1542, 1185660.4.peg.3989, 1185660.4.peg.4230, 1185660.4.peg.604, 1185660.4.peg.2018, 1185660.4.peg.2334, 1185660.4.peg.307, 1185660.4.peg.3742, 1185660.4.peg.3743